Pathway: Folate transport and metabolism - Gracilibacillus caseinilyticus
KEGG pathway gcs04981
Organism: Gracilibacillus caseinilyticus (Prokaryotes > Bacteria > Bacilli > Gracilibacillus)
Genes are placed on KEGG's reference pathway by orthology. The organism may not use every step.
Class: Organismal Systems > Digestive system

Genes:
* MUN88_16405: dihydrofolate reductase [K00287; EC 1.5.1.3]
* MUN88_16400: thymidylate synthase [K00560; EC 2.1.1.45]
* MUN88_09405: serine hydroxymethyltransferase [K00600; EC 2.1.2.1]
* MUN88_15450: 5-formyltetrahydrofolate cyclo-ligase [K01934; EC 6.3.3.2]
